D-alanine biosynthesis in Secundilactobacillus mixtipabuli

Class: Amino-acid biosynthesis. Proteins placed by automatic annotation (unreviewed entries).

Sub-pathway: D-alanine from L-alanine
Step 1 of 1: alanine racemase (EC 5.1.1.1). Genes: alr (IWT30_02316, A0A1Z5IF00)
  L-alanine = D-alanine [RHEA:20249]
